RNA biosynthesis > transcriptional regulation > transcriptional co-activator (P15)
Oryza alta, MapMan bin assignment (PLAZA 5.0)

Identifier: 15.5.53
Parent bin: RNA biosynthesis > transcriptional regulation

Genes assigned to this bin (4):
GWHGAZTO070622, GWHGAZTO004630, GWHGAZTO056997, GWHGAZTO018992
